Organism: Larimichthys crocea. Proteins placed by automatic annotation (unreviewed entries).

Member: N-acylglucosamine 2-epimerase (EC 5.1.3.8). Genes: D5F01_LYC08151 (A0A6G0IPA8)
  an N-acyl-D-glucosamine = an N-acyl-D-mannosamine [RHEA:19033]

Pathway: N-acetylneuraminate degradation (amino-sugar metabolism) in Larimichthys crocea.
